Pyrroloquinoline quinone biosynthesis in Pseudomonas tructae

Class: Cofactor biosynthesis. Proteins placed by automatic annotation (unreviewed entries).

Member: pyrroloquinoline-quinone synthase (EC 1.3.3.11). Genes: pqqC (EXN22_25320, A0A411MQ01)
  6-(2-amino-2-carboxyethyl)-7,8-dioxo-1,2,3,4,7,8-hexahydroquinoline-2,4-dicarboxylate + 3 O2 = pyrroloquinoline quinone + 2 H2O2 + 2 H2O + H(+) [RHEA:10692]
Member: PqqA peptide cyclase (EC 1.21.98.4). Genes: pqqE (EXN22_25330, A0A411MPV9)
  [PQQ precursor protein] + S-adenosyl-L-methionine = E-Y cross-linked-[PQQ precursor protein] + 5'-deoxyadenosine + L-methionine + H(+) [RHEA:56836]
Other members. Genes: pqqD (EXN22_25325, A0A411MPQ6), pqqB (EXN22_25315, A0A411MQA6), pqqA (EXN22_25310, A0A411MQR7)
